Pathway: Fatty acid degradation - Leptogranulimonas caecicola
KEGG pathway lcal00071
Organism: Leptogranulimonas caecicola (Prokaryotes > Bacteria > Actinomycetota > Leptogranulimonas)
The steps and any description are KEGG's general ones. This genome's genes are matched to them by orthology.
Class: Metabolism > Lipid metabolism

Reactions
* Primary alcohol <=> Aldehyde. Primary alcohol + NAD+ <=> Aldehyde + NADH + H+ (R00623, EC 1.1.1.1). Catalysed by acetaldehyde dehydrogenase / alcohol dehydrogenase: adhE1 (ATTO_11560).
* Aldehyde <=> Fatty acid. Aldehyde + NAD+ + H2O <=> Fatty acid + NADH + H+ (R00631, EC 1.2.1.3). Catalysed by aldehyde dehydrogenase (NAD+): ATTO_16330.
